Ascorbate and aldarate metabolism - Kutzneria sp. CA-103260
KEGG pathway kut00053
Organism: Kutzneria sp. CA-103260 (Prokaryotes > Bacteria > Actinomycetota > Kutzneria)
The steps and any description are KEGG's general ones. This genome's genes are matched to them by orthology.
Class: Metabolism > Carbohydrate metabolism

[Reactions]
  UDP-glucose => UDP-glucuronate. UDP-glucose + H2O + 2 NAD+ <=> UDP-glucuronate + 2 NADH + 2 H+ (R00286, EC 1.1.1.22). Catalysed by UDPglucose 6-dehydrogenase: ugd (JJ691_77020).
  L-Gulonate <=> L-Gulono-1,4-lactone. L-Gulono-1,4-lactone + H2O <=> L-Gulonate (R02933, EC 3.1.1.17). Catalysed by gluconolactonase: JJ691_102950, JJ691_35020.
  L-Ribulose 5-phosphate <=> D-Xylulose 5-phosphate (R05850, EC 5.1.3.4). Catalysed by L-ribulose-5-phosphate 4-epimerase: araD (JJ691_32210).
  L-Galactose => L-Galactono-1,4-lactone. L-Galactose + NAD+ <=> L-Galactono-1,4-lactone + NADH + H+ (R07675, EC 1.1.1.122). Catalysed by D-threo-aldose 1-dehydrogenase: JJ691_73240.
  D-Glucuronolactone <=> D-Glucarate. D-Glucuronolactone + NAD+ + 2 H2O <=> D-Glucarate + NADH + H+ (R02957, EC 1.2.1.3). Catalysed by aldehyde dehydrogenase (NAD+): JJ691_04260, JJ691_05530, JJ691_101960, JJ691_52760, JJ691_65390, JJ691_86200.
  D-Glucarate <=> 5-Dehydro-4-deoxy-D-glucarate. D-Glucarate <=> 5-Dehydro-4-deoxy-D-glucarate + H2O (R02752, EC 4.2.1.40). Catalysed by glucarate dehydratase: JJ691_97350.
  5-Dehydro-4-deoxy-D-glucarate <=> 2,5-Dioxopentanoate. 5-Dehydro-4-deoxy-D-glucarate <=> 2,5-Dioxopentanoate + H2O + CO2 (R02279, EC 4.2.1.41). Catalysed by 5-dehydro-4-deoxyglucarate dehydratase: JJ691_97340.
  2,5-Dioxopentanoate <=> 2-Oxoglutarate. 2,5-Dioxopentanoate + NADP+ + H2O <=> 2-Oxoglutarate + NADPH + H+ (R00264, EC 1.2.1.3). Catalysed by aldehyde dehydrogenase (NAD+): JJ691_04260, JJ691_05530, JJ691_101960, JJ691_52760, JJ691_65390, JJ691_86200.
  D-Glucarate <=> 2-Dehydro-3-deoxy-D-glucarate. D-Glucarate <=> 2-Dehydro-3-deoxy-D-glucarate + H2O (R08056, EC 4.2.1.40). Catalysed by glucarate dehydratase: JJ691_97350.
  D-Galacturonate => D-Galactaro-1,5-lactone. D-Galacturonate + NAD+ <=> D-Galactaro-1,5-lactone + NADH + H+ (R10841, EC 1.1.1.203). Catalysed by uronate dehydrogenase: JJ691_97320.
  L-Arabinonate <=> 2-Dehydro-3-deoxy-L-arabinonate. L-Arabinonate <=> 2-Dehydro-3-deoxy-L-arabinonate + H2O (R02522, EC 4.2.1.25). Catalysed by L-arabonate dehydrase: JJ691_73140.
  3-Dehydro-L-gulonate => 3-Dehydro-L-gulonate 6-phosphate. 3-Dehydro-L-gulonate + ATP <=> 3-Dehydro-L-gulonate 6-phosphate + ADP (R07127, EC 2.7.1.53). Catalysed by L-xylulokinase: JJ691_54790.
